One subsystem of EMBL GEMs Xenorhabdus bovienii SS 2004, a genome-scale metabolic model of Xenorhabdus bovienii SS 2004: 3 reactions and 3 genes.
The model file names no subsystems; reactions are grouped by the subsystem or pathway that their identifiers have in BiGG, VMH, KEGG or MetaCyc, so a group may be only a fragment of its pathway.

- D-Glyceraldehyde + H+ + NADPH => Glycerol + NADP+ in the cytosol. Alcohol dehydrogenase  glycerol  NADP (EC 1.1.1.72), encoded by WP_038198822.1.
- ATP + Dihydroxyacetone => ADP + Dihydroxyacetone phosphate + H+ in the cytosol. Dihydroxyacetone kinase (EC 2.7.1.29), encoded by WP_080515985.1.
- D-Glyceraldehyde + H2O + NAD+ => (R)-Glycerate + 2 H+ + NADH in the cytosol. D-Glyceraldehyde dehydrogenase (EC 1.2.1.3), encoded by WP_038199184.1.

Genes: WP_038198822.1, WP_080515985.1, WP_038199184.1

Subsystem: Glycerolipid metabolism